Glycolysis in Vitis vinifera

Class: Carbohydrate degradation. Proteins placed by automatic annotation (unreviewed entries).

Sub-pathway: D-glyceraldehyde 3-phosphate and glycerone phosphate from D-glucose
Step 1 of 4: hexokinase (EC 2.7.1.1). Genes: K9K3M9
  a D-hexose + ATP = a D-hexose 6-phosphate + ADP + H(+) [RHEA:22740]
  D-fructose + ATP = D-fructose 6-phosphate + ADP + H(+) [RHEA:16125]
Step 2 of 4: glucose-6-phosphate isomerase (EC 5.3.1.9). Genes: pgi (VIT_18s0001g12370, E0CQ39), pgi (VIT_18s0001g07280, F6H116)
  alpha-D-glucose 6-phosphate = beta-D-fructose 6-phosphate [RHEA:11816]
Step 3 of 4: diphosphate--fructose-6-phosphate 1-phosphotransferase (EC 2.7.1.90). Genes: PFP-BETA (VIT_12s0059g01220, D7TED0), PFP-BETA (VIT_10s0116g00360, D7TR81)
  beta-D-fructose 6-phosphate + diphosphate = beta-D-fructose 1,6-bisphosphate + phosphate + H(+) [RHEA:13613]
Step 3 of 4: 6-phosphofructokinase (EC 2.7.1.11). Genes: VIT_00s0199g00220 (D7SSS9), VIT_00s0199g00240 (D7SST1), PFK (VIT_04s0008g00520, D7STJ8), PFK (VIT_14s0108g00540, D7SXA1), PFK (VIT_11s0016g02850, D7TBD7), PFK (VIT_16s0013g01140, D7U799), PFK (VIT_00s0780g00010, F6I7K1)
  beta-D-fructose 6-phosphate + ATP = beta-D-fructose 1,6-bisphosphate + ADP + H(+) [RHEA:16109]
Step 4 of 4: fructose-bisphosphate aldolase (EC 4.1.2.13). Genes: VIT_08s0007g03830 (A5B118), VIT_03s0038g00670 (A5BDH7), VIT_19s0015g01720 (D7UAT6), VIT_01s0011g04350 (F6HFL6)
  beta-D-fructose 1,6-bisphosphate = D-glyceraldehyde 3-phosphate + dihydroxyacetone phosphate [RHEA:14729]

Sub-pathway: pyruvate from D-glyceraldehyde 3-phosphate
Step 3 of 5: phosphoglycerate mutase (2,3-diphosphoglycerate-dependent) (EC 5.4.2.11); phosphoglycerate mutase (2,3-diphosphoglycerate-independent) (EC 5.4.2.12). Genes: VIT_08s0056g00200 (C5DB50)
  (2R)-2-phosphoglycerate = (2R)-3-phosphoglycerate [RHEA:15901]
Step 5 of 5: pyruvate kinase (EC 2.7.1.40). Genes: VIT_08s0056g00190 (C5DB51), VIT_00s0179g00350 (D7T3I1), VIT_08s0007g04170 (D7TIZ5), VIT_16s0050g02180 (E0CUM8), VIT_07s0151g01100 (F6H7V3), VIT_03s0088g00410 (F6HBQ2), VIT_05s0020g04480 (F6HDW1), VIT_08s0007g05490 (F6HLQ8), VIT_02s0012g01170 (F6HTA0), VIT_10s0071g01060 (F6HVY1), VIT_07s0005g00440 (F6HZ49), VIT_13s0074g00210 (F6I5U5)
  pyruvate + ATP = phosphoenolpyruvate + ADP + H(+) [RHEA:18157]

Not placed at a step:
Other members. Genes: VIT_06s0061g00040 (D7SNG5), VIT_16s0022g01770 (D7T227), VIT_11s0016g01570 (D7TCJ2), VIT_17s0000g04540 (F6GTG3), VIT_06s0004g05900 (F6GUV5), F6H088, VIT_16s0050g02660 (F6H6F4), VIT_00s0824g00010 (F6H8A4), VIT_08s0007g03960 (F6HKH3), VIT_09s0002g03390 (F6HY93), PFP-ALPHA (VIT_18s0122g00510, F6I6W5), VIT_18s0001g14230 (I6QPN7), K9K3P2, VIT_06s0004g00130 (A0ACM8QN90), VIT_04s0023g03010 (A0ACM8QNC5), VIT_11s0016g03070 (A0ACM8QPA7), VIT_08s0007g07600 (A0ACM8QPM7)
